Gut microbiome atlas model msp_1120: genome-scale metabolic model of unclassified Roseburia (metagenomic species pangenome msp_1120)
An automatically built model of a metagenomic species pangenome from the Human Gut Microbiome Atlas. It has no gene rules.

The model has 1228 reactions, 1259 metabolites and 0 genes. Metabolites by compartment: cytosol 1119, boundary 139, extracellularC 1.
The model file names no subsystems; reactions are grouped by the subsystem or pathway that their identifiers have in BiGG, VMH, KEGG or MetaCyc, so a group may be only a fragment of its pathway.

Subsystems (reactions, genes):
- Reactions with no subsystem: 325, 0
- Transport: 150, 0
- Exchange and demand reactions: 130, 0
- Purine metabolism: 50, 0
- Pyrimidine metabolism: 37, 0
- Porphyrin and chlorophyll metabolism: 31, 0
- Galactose metabolism: 19, 0
- Glycolysis / Gluconeogenesis: 18, 0
- Starch and sucrose metabolism: 18, 0
- Arginine and proline metabolism: 17, 0
- Cysteine and methionine metabolism: 16, 0
- Glycine, serine and threonine metabolism: 16, 0
- Aminoacyl-tRNA biosynthesis: 16, 0
- Alanine, aspartate and glutamate metabolism: 14, 0
- Nicotinate and nicotinamide metabolism: 13, 0
- Lysine biosynthesis: 13, 0
- Terpenoid backbone biosynthesis: 13, 0
- Amino sugar and nucleotide sugar metabolism: 12, 0
- Phenylalanine, tyrosine and tryptophan biosynthesis: 12, 0
- Fatty acid biosynthesis: 12, 0
- Pentose phosphate pathway: 12, 0
- Fructose and mannose metabolism: 11, 0
- Pantothenate and CoA biosynthesis: 10, 0
- Pentose and glucuronate interconversions: 10, 0
- Glyoxylate and dicarboxylate metabolism: 10, 0
- Thiamine metabolism: 10, 0
- Drug metabolism - other enzymes: 10, 0
- Glycerolipid metabolism: 9, 0
- Valine, leucine and isoleucine biosynthesis: 9, 0
- Phenylalanine metabolism: 8, 0
- Pyruvate metabolism: 7, 0
- Citrate cycle (TCA cycle): 7, 0
- Streptomycin biosynthesis: 7, 0
- Glycerophospholipid metabolism: 7, 0
- Histidine metabolism: 7, 0
- Methane metabolism: 6, 0
- Fatty Acid Degradation: 6, 0
- Propanoate metabolism: 6, 0
- Folate biosynthesis: 6, 0
- One carbon pool by folate: 6, 0
- Butanoate metabolism: 6, 0
- Peptidoglycan biosynthesis: 6, 0
- Tryptophan metabolism: 5, 0
- Valine, leucine and isoleucine degradation: 5, 0
- Chloroalkane and chloroalkene degradation: 5, 0
- Riboflavin metabolism: 4, 0
- Phosphonate and phosphinate metabolism: 4, 0
- Inositol phosphate metabolism: 4, 0
- Primary bile acid biosynthesis: 4, 0
- Lipopolysaccharide biosynthesis: 4, 0
- Nitrogen metabolism: 3, 0
- Vitamin B6 metabolism: 3, 0
- Taurine and hypotaurine metabolism: 3, 0
- D-Glutamine and D-glutamate metabolism: 3, 0
- Glutathione metabolism: 3, 0
- D-Alanine metabolism: 3, 0
- Lysine degradation: 3, 0
- beta-Alanine metabolism: 3, 0
- Sphingolipid metabolism: 3, 0
- alpha-Linolenic acid metabolism: 3, 0
- Synthesis and degradation of ketone bodies: 2, 0
- Sulfur metabolism: 2, 0
- Carbon fixation in photosynthetic organisms: 2, 0
- Biotin metabolism: 2, 0
- Cyanoamino acid metabolism: 2, 0
- Phenylpropanoid biosynthesis: 2, 0
- Butirosin and neomycin biosynthesis: 2, 0
- Biosynthesis of vancomycin group antibiotics: 2, 0
- Naphthalene degradation: 2, 0
- (aminomethyl)phosphonate degradation: 1, 0
- superoxide radicals degradation: 1, 0
- S-methyl-5-thio-alpha-D-ribose 1-phosphate degradation II: 1, 0
- Ubiquinone and other terpenoid-quinone biosynthesis: 1, 0
- Fatty acid elongation: 1, 0
- succinoglycan biosynthesis: 1, 0
- D-arabinose degradation II: 1, 0
- sedoheptulose bisphosphate bypass: 1, 0
- Benzoate degradation: 1, 0
- L-lysine biosynthesis I: 1, 0
- Ascorbate and aldarate metabolism: 1, 0
- superpathway of seleno-compound metabolism: 1, 0
- D-Arginine and D-ornithine metabolism: 1, 0
- enterobacterial common antigen biosynthesis: 1, 0
- lactose degradation II: 1, 0
- Tyrosine metabolism: 1, 0
- acetyl-CoA fermentation to butanoate II: 1, 0
- Limonene and pinene degradation: 1, 0
- Biosynthesis of ansamycins: 1, 0
- Metabolism of xenobiotics by cytochrome P450: 1, 0
- glycine betaine biosynthesis IV (from glycine): 1, 0
- hydrogen oxidation II (aerobic, NAD): 1, 0
- N-Glycan biosynthesis: 1, 0
- S-adenosyl-L-methionine cycle I: 1, 0
- Ether lipid metabolism: 1, 0
- hydrogen oxidation III (anaerobic, NADP): 1, 0
- Steroid biosynthesis: 1, 0
- UREA CYCLE: 1, 0
- vancomycin resistance I: 1, 0
- Biosynthesis of unsaturated fatty acids: 1, 0
- spermine and spermidine degradation I: 1, 0
- superpathway of phospholipid biosynthesis I (bacteria): 1, 0
- Flavone and flavonol biosynthesis: 1, 0
- 1,5-anhydrofructose degradation: 1, 0
- Polyketide sugar unit biosynthesis: 1, 0
- ATP biosynthesis: 1, 0
- L-leucine degradation I: 1, 0

Biomass reaction Biomass_Bacteria: 54.613 H2O + 59.98 ATP + 0.001787 NAD + 4.5e-05 NADH + 0.000335 NADPH + 0.000112 NADP + 0.000168 CoA + 0.01128 NH3 + 0.000223 FAD + 0.000223 Pyridoxal phosphate + 0.000223 S-Adenosyl-L-methionine + 0.000279 Acetyl-CoA + 0.2557 L-Glutamate + 0.000223 Heme + 0.003008 Mn2+ + 0.5953 Glycine + 0.003008 Zn2+ + 0.4991 L-Alanine + 0.2091 GTP + 0.3334 L-Lysine + 0.2342 L-Aspartate + 0.000223 GSH + 0.00376 Sulfate + 0.2874 L-Arginine + 0.1298 CTP + 0.2557 L-Glutamine + 0.2097 L-Serine + 0.000223 TPP + 0.003008 Cu2+ + 0.1493 L-Methionine + 0.1401 UTP + 0.004512 Ca2+ + 0.05523 L-Tryptophan + 0.18 L-Phenylalanine + 0.134 L-Tyrosine + 3.1e-05 Malonyl-CoA + 9.8e-05 Succinyl-CoA + 0.08899 L-Cysteine + 0.000223 Tetrahydrofolate + 0.004512 Cl- + 0.4378 L-Leucine + 0.02481 dATP + 0.03327 Putrescine + 0.0921 L-Histidine + 0.000223 5-10-Methylenetetrahydrofolate + 0.2148 L-Proline + 0.2342 L-Asparagine + 0.003008 Co2+ + 0.4119 L-Valine + 0.2465 L-Threonine + 0.000223 10-Formyltetrahydrofolate + 0.000223 Chorismate + 0.000223 Riboflavin + 0.02561 dGTP + 0.007519 Mg + 0.006744 Spermidine + 0.2823 L-Isoleucine + 0.000223 5-Methyltetrahydrofolate + 0.02561 dCTP + 0.02481 TTP + 0.000223 Siroheme + 5.5e-05 Bactoprenyl diphosphate + 0.006767 Fe2+ + 0.006767 fe3 + 0.001345 two linked disacharide tripeptide murein units (uncrosslinked, middle of chain) + 0.000605 two disacharide linked murein units, tripeptide crosslinked tetrapeptide (A2pm->D-ala) (middle of chain) + 0.005381 two linked disacharide tetrapeptide murein units (uncrosslinked, middle of chain) + 0.005448 two disacharide linked murein units, tetrapeptide corsslinked tetrapeptide (A2pm->D-ala) (middle of chain) + 0.000673 three disacharide linked murein units (tetrapeptide crosslinked tetrapeptide (A2pm->D-ala) & tetrapeptide corsslinked tetrapeptide (A2pm->D-ala)) (middle of chain) => 59.81 ADP + 58.8062 Phosphate + 0.7498 PPi + 59.81 H+ + Biomass